Organism: Fusarium graminearum PH-1. Proteins placed by automatic annotation (unreviewed entries).

Sub-pathway: L-cysteine from L-homocysteine and L-serine
Step 1 of 2: cystathionine beta-synthase (EC 4.2.1.22). Genes: FGRAMPH1_01T22543 (V6RDH3)
  L-homocysteine + L-serine = L,L-cystathionine + H2O [RHEA:10112]

Pathway: L-cysteine biosynthesis (amino-acid biosynthesis) in Fusarium graminearum PH-1.
